A KEGG organism pathway
Organism: Heyndrickxia coagulans 2-6 (Prokaryotes > Bacteria > Bacilli > Heyndrickxia)
The steps and any description are KEGG's general ones. This genome's genes are matched to them by orthology.

[Reactions]
* L-Asparagine => L-Aspartate. L-Asparagine + H2O <=> L-Aspartate + Ammonia (R00485, EC 3.5.1.1). Catalysed by L-asparaginase: BCO26_2379.
* 3-Cyano-L-alanine => gamma-Glutamyl-beta-cyanoalanine. 3-Cyano-L-alanine + L-Glutamate <=> gamma-Glutamyl-beta-cyanoalanine + H2O (R03970, EC 2.3.2.2). Catalysed by gamma-glutamyltranspeptidase / glutathione hydrolase: BCO26_0670.
* 3-Aminopropiononitrile => gamma-Glutamyl-beta-aminopropiononitrile. 3-Aminopropiononitrile + L-Glutamate <=> gamma-Glutamyl-beta-aminopropiononitrile + H2O (R03971, EC 2.3.2.2). Catalysed by gamma-glutamyltranspeptidase / glutathione hydrolase: BCO26_0670.
* Glycine <=> L-Serine. 5,10-Methylenetetrahydrofolate + Glycine + H2O <=> Tetrahydrofolate + L-Serine (R00945, EC 2.1.2.1). Catalysed by glycine hydroxymethyltransferase: BCO26_2802.

[Compounds on the reference map, across all species]
Ammonia; Glycine; L-Aspartate; L-Serine; L-Phenylalanine; L-Tyrosine; L-Cysteine; L-Asparagine; L-Valine; Glutamate; L-Isoleucine; Formamide; Mandelonitrile; Prunasin; Hydrogen cyanide; Alanine; Linamarin; 3-Cyano-L-alanine; Acetone cyanohydrin; N-Hydroxy-L-tyrosine; (E)-2-Methylpropanal oxime; (S)-4-Hydroxymandelonitrile; (E)-4-Hydroxyphenylacetaldoxime; Dhurrin; 3-Aminopropiononitrile; gamma-Glutamyl-beta-cyanoalanine; alpha-Aminopropiononitrile; gamma-Amino-gamma-cyanobutanoate; gamma-Glutamyl-beta-aminopropiononitrile; Amygdalin; Lotaustralin; N,N-Dihydroxy-L-tyrosine; Phenylacetonitrile; (Z)-Phenylacetaldehyde oxime; (2R)-2-Hydroxy-2-methylbutanenitrile; (E)-2-Methylbutanal oxime; N-Hydroxy-L-phenylalanine; (E)-Phenylacetaldoxime; N,N-Dihydroxy-L-phenylalanine; N-Hydroxy-L-isoleucine; N,N-Dihydroxy-L-isoleucine; (Z)-2-Methylbutanal oxime; N-Hydroxy-L-valine; N,N-Dihydroxy-L-valine; (Z)-2-Methylpropanal oxime

This pathway is Cyanoamino acid metabolism - Heyndrickxia coagulans 2-6.
KEGG pathway bck00460
Class: Metabolism > Metabolism of other amino acids

[Related pathways]
* Alanine, aspartate and glutamate metabolism; Glycine, serine and threonine metabolism; Cysteine and methionine metabolism; Valine, leucine and isoleucine biosynthesis; Tyrosine metabolism; Phenylalanine metabolism; beta-Alanine metabolism; Selenocompound metabolism; D-Amino acid metabolism; Glutathione metabolism; Nitrogen metabolism
